MapMan bin: Nutrient uptake > nitrogen assimilation > nitrate uptake system > nitrate-CPK-NLP signalling network > transcription factor (NLP6/7)
Species: Trifolium pratense
Database: MapMan bin assignment (PLAZA 5.0)
Identifier: 25.1.2.4.2
Parent bin: Nutrient uptake > nitrogen assimilation > nitrate uptake system > nitrate-CPK-NLP signalling network

Genes assigned to this bin (2):
- TPR.G26977
- TPR.G8150
